Glycine, serine and threonine metabolism - Ligilactobacillus ruminis
KEGG pathway lrm00260
Organism: Ligilactobacillus ruminis (Prokaryotes > Bacteria > Bacilli > Ligilactobacillus)
Projected from a reference pathway through KEGG orthologs, so not all of it need apply to this organism.
Class: Metabolism > Amino acid metabolism

Threonine biosynthesis, aspartate => homoserine => threonine (module M00018, complete in this genome)
(1) L-Aspartate => 4-Phospho-L-aspartate. ATP + L-Aspartate <=> ADP + 4-Phospho-L-aspartate (R00480, EC 2.7.2.4). Catalysed by aspartate kinase: lysC (LRC_13030), LRC_18430.
(2) 4-Phospho-L-aspartate => L-Aspartate 4-semialdehyde. L-Aspartate 4-semialdehyde + Orthophosphate + NADP+ <=> 4-Phospho-L-aspartate + NADPH + H+ (R02291, EC 1.2.1.11). Catalysed by aspartate-semialdehyde dehydrogenase: asd (LRC_11140).
(3) L-Aspartate 4-semialdehyde <=> L-Homoserine. L-Homoserine + NAD+ <=> L-Aspartate 4-semialdehyde + NADH + H+ (R01773, EC 1.1.1.3). Catalysed by homoserine dehydrogenase: LRC_01300. Alternatively: L-Homoserine + NADP+ <=> L-Aspartate 4-semialdehyde + NADPH + H+ (R01775, EC 1.1.1.3). Catalysed by homoserine dehydrogenase: LRC_01300.
(4) L-Homoserine => O-Phospho-L-homoserine. ATP + L-Homoserine <=> ADP + O-Phospho-L-homoserine (R01771, EC 2.7.1.39). Catalysed by homoserine kinase: thrB (LRC_01310).
(5) O-Phospho-L-homoserine => L-Threonine. O-Phospho-L-homoserine + H2O <=> L-Threonine + Orthophosphate (R01466, EC 4.2.3.1). Catalysed by threonine synthase: thrC (LRC_01290).

Serine biosynthesis, glycerate-3P => serine (module M00020, partly present)
(1) 3-Phospho-D-glycerate <=> 3-Phosphonooxypyruvate. 3-Phospho-D-glycerate + NAD+ <=> 3-Phosphonooxypyruvate + NADH + H+ (R01513, EC 1.1.1.95). Catalysed by D-3-phosphoglycerate dehydrogenase / 2-oxoglutarate reductase: LRC_18640.
(2) 3-Phosphonooxypyruvate <=> O-Phospho-L-serine. O-Phospho-L-serine + 2-Oxoglutarate <=> 3-Phosphonooxypyruvate + L-Glutamate (R04173, EC 2.6.1.52). Catalysed by phosphoserine aminotransferase: LRC_18650.
(3) O-Phospho-L-serine => L-Serine. Reaction R00582. No gene is listed for this step.

Further reactions
  L-Serine => Pyruvate. L-Serine <=> Pyruvate + Ammonia (R00220, EC 4.3.1.17). Catalysed by L-serine dehydratase: sdhB (LRC_06300), sdhA (LRC_06310).
  L-Serine => Phosphatidylserine. CDP-diacylglycerol + L-Serine <=> CMP + Phosphatidylserine (R01800, EC 2.7.8.8). Catalysed by CDP-diacylglycerol---serine O-phosphatidyltransferase: LRC_08000.
  L-Serine => L-Tryptophan. L-Serine + Indoleglycerol phosphate <=> L-Tryptophan + D-Glyceraldehyde 3-phosphate + H2O (R02722, EC 4.2.1.20). Catalysed by tryptophan synthase alpha chain: LRC_07960; tryptophan synthase beta chain: LRC_07950.
  D-Glycerate => 2-Phospho-D-glycerate. D-Glycerate + ATP <=> 2-Phospho-D-glycerate + ADP (R08572, EC 2.7.1.165). Catalysed by glycerate 2-kinase: glxK (LRC_04530).
  2-Phospho-D-glycerate <=> 3-Phospho-D-glycerate (R01518, EC 5.4.2.11). Catalysed by 2,3-bisphosphoglycerate-dependent phosphoglycerate mutase: pgm (LRC_03920), LRC_17420.

Modules complete in this genome
  Threonine biosynthesis, aspartate => homoserine => threonine (M00018)
